L-arginine biosynthesis in Flavimobilis marinus

Class: Amino-acid biosynthesis. Proteins placed by automatic annotation (unreviewed entries).

Sub-pathway: N(2)-acetyl-L-ornithine from L-glutamate
Step 1 of 4: amino-acid N-acetyltransferase (EC 2.3.1.1); glutamate N-acetyltransferase (EC 2.3.1.35). Genes: argJ (SAMN04488035_0998, A0A1I2EDV3)
  L-glutamate + acetyl-CoA = N-acetyl-L-glutamate + CoA + H(+) [RHEA:24292]
  N(2)-acetyl-L-ornithine + L-glutamate = N-acetyl-L-glutamate + L-ornithine [RHEA:15349]
Step 2 of 4: acetylglutamate kinase (EC 2.7.2.8). Genes: argB (SAMN04488035_0999, A0A1I2ED82)
  N-acetyl-L-glutamate + ATP = N-acetyl-L-glutamyl 5-phosphate + ADP [RHEA:14629]
Step 3 of 4: N-acetyl-gamma-glutamyl-phosphate reductase (EC 1.2.1.38). Genes: argC (SAMN04488035_0997, A0A1I2ECE0)
  N-acetyl-L-glutamate 5-semialdehyde + phosphate + NADP(+) = N-acetyl-L-glutamyl 5-phosphate + NADPH + H(+) [RHEA:21588]

Sub-pathway: carbamoyl phosphate from bicarbonate
Step 1 of 1: carbamoyl-phosphate synthase (glutamine-hydrolyzing) (EC 6.3.5.5). Genes: carA (SAMN04488035_1261, A0A1I2FE63)
  hydrogencarbonate + L-glutamine + 2 ATP + H2O = carbamoyl phosphate + L-glutamate + 2 ADP + phosphate + 2 H(+) [RHEA:18633]
  L-glutamine + H2O = L-glutamate + NH4(+) [RHEA:15889]
Step 1 of 1: carbamoyl-phosphate synthase (glutamine-hydrolyzing) (EC 6.3.5.5); carbamoyl-phosphate synthase (ammonia) (EC 6.3.4.16). Genes: carB (SAMN04488035_1260, A0A1I2FET5)
  hydrogencarbonate + L-glutamine + 2 ATP + H2O = carbamoyl phosphate + L-glutamate + 2 ADP + phosphate + 2 H(+) [RHEA:18633]
  hydrogencarbonate + NH4(+) + 2 ATP = carbamoyl phosphate + 2 ADP + phosphate + 2 H(+) [RHEA:18029]

Sub-pathway: L-arginine from L-ornithine and carbamoyl phosphate
Step 2 of 3: argininosuccinate synthase (EC 6.3.4.5). Genes: argG (SAMN04488035_1003, A0A1I2ED58)
  L-citrulline + L-aspartate + ATP = 2-(N(omega)-L-arginino)succinate + AMP + diphosphate + H(+) [RHEA:10932]
Step 3 of 3: argininosuccinate lyase (EC 4.3.2.1). Genes: argH (SAMN04488035_1004, A0A1I2ED76)
  2-(N(omega)-L-arginino)succinate = fumarate + L-arginine [RHEA:24020]

Not placed at a step:
Other members. Genes: argR (SAMN04488035_1002, A0A1I2EE32)
